# Butanoate metabolism - Flavobacterium kingsejongi
KEGG pathway fki00650
Organism: Flavobacterium kingsejongi (Prokaryotes > Bacteria > Bacteroidota > Flavobacterium)
Projected from a reference pathway through KEGG orthologs, so not all of it need apply to this organism.
Class: Metabolism > Carbohydrate metabolism

Ketone body biosynthesis, acetyl-CoA => acetoacetate/3-hydroxybutyrate/acetone (module M00088, partly present):
1) Acetyl-CoA <=> Acetoacetyl-CoA. 2 Acetyl-CoA <=> CoA + Acetoacetyl-CoA (R00238, EC 2.3.1.9). Catalysed by acetyl-CoA C-acetyltransferase: FK004_15055.
2) Acetoacetyl-CoA + Acetyl-CoA => (S)-3-Hydroxy-3-methylglutaryl-CoA. (S)-3-Hydroxy-3-methylglutaryl-CoA + CoA <=> Acetyl-CoA + H2O + Acetoacetyl-CoA (R01978, EC 2.3.3.10). Catalysed by hydroxymethylglutaryl-CoA synthase: FK004_13800.
3) (S)-3-Hydroxy-3-methylglutaryl-CoA => Acetoacetate + Acetyl-CoA. (S)-3-Hydroxy-3-methylglutaryl-CoA <=> Acetyl-CoA + Acetoacetate (R01360, EC 4.1.3.4). Catalysed by hydroxymethylglutaryl-CoA lyase: FK004_11215.
4) Acetoacetate <=> (R)-3-Hydroxybutanoate. Reaction R01361. No gene is listed for this step.
5) From the product of step 3: Acetoacetate => Acetone. Reaction R01366. No gene is listed for this step.

Further reactions:
* Succinate semialdehyde => Succinate. Succinate semialdehyde + NAD+ + H2O <=> Succinate + NADH + H+ (R00713, EC 1.2.1.16). Catalysed by succinate-semialdehyde dehydrogenase / glutarate-semialdehyde dehydrogenase: FK004_10020.
* Succinate semialdehyde => Succinate. Succinate semialdehyde + NADP+ + H2O <=> Succinate + NADPH + H+ (R00714, EC 1.2.1.16, 1.2.1.79). Catalysed by succinate-semialdehyde dehydrogenase / glutarate-semialdehyde dehydrogenase: FK004_10020.
* Acetoacetate <=> Acetoacetyl-CoA. Succinyl-CoA + Acetoacetate <=> Succinate + Acetoacetyl-CoA (R00410, EC 2.8.3.5). Catalysed by 3-oxoacid CoA-transferase subunit A: FK004_04885; 3-oxoacid CoA-transferase subunit B: FK004_04890.
* Succinate <=> Fumarate. Quinone + Succinate <=> Hydroquinone + Fumarate (R02164, EC 1.3.5.1). Catalysed by succinate dehydrogenase flavoprotein subunit: sdhA (FK004_03325), sdhA (FK004_09835); succinate dehydrogenase iron-sulfur subunit: FK004_03320, FK004_09830; succinate dehydrogenase cytochrome b subunit: FK004_03330, FK004_09840.
* Crotonoyl-CoA => Butanoyl-CoA. Butanoyl-CoA + NAD+ <=> Crotonoyl-CoA + NADH + H+ (R01171, EC 1.3.1.44). Catalysed by enoyl-[acyl-carrier protein] reductase / trans-2-enoyl-CoA reductase (NAD+): FK004_15885.
* Crotonoyl-CoA <=> (S)-3-Hydroxybutanoyl-CoA. (S)-3-Hydroxybutanoyl-CoA <=> Crotonoyl-CoA + H2O (R03026, EC 4.2.1.150). Catalysed by short-chain-enoyl-CoA hydratase: FK004_05025.
* (S)-3-Hydroxybutanoyl-CoA <=> Acetoacetyl-CoA. (S)-3-Hydroxybutanoyl-CoA + NAD+ <=> Acetoacetyl-CoA + NADH + H+ (R01975, EC 1.1.1.35). Catalysed by 3-hydroxyacyl-CoA dehydrogenase: FK004_18210.
* (S)-3-Hydroxybutanoyl-CoA <=> Acetoacetyl-CoA. (S)-3-Hydroxybutanoyl-CoA + NADP+ <=> Acetoacetyl-CoA + NADPH + H+ (R01976, EC 1.1.1.157). Catalysed by 3-hydroxybutyryl-CoA dehydrogenase: FK004_16220.
